D-alanine biosynthesis in Desulfobaculum xiamenense

Class: Amino-acid biosynthesis. Proteins placed by automatic annotation (unreviewed entries).

Sub-pathway: D-alanine from L-alanine
Step 1 of 1: alanine racemase (EC 5.1.1.1). Genes: GGQ74_000662 (A0A846QKP0)
  L-alanine = D-alanine [RHEA:20249]
